MapMan bin: Lipid metabolism > glycerolipid biosynthesis > cardiolipin
Species: Quercus lobata
Database: MapMan bin assignment (PLAZA 5.0)
Identifier: 5.2.8
Parent bin: Lipid metabolism > glycerolipid biosynthesis
Child terms with annotated genes: Lipid metabolism > glycerolipid biosynthesis > cardiolipin > cardiolipin synthase (1); Lipid metabolism > glycerolipid biosynthesis > cardiolipin > cardiolipin deacylase (1)

Lipid metabolism > glycerolipid biosynthesis > cardiolipin > cardiolipin synthase (1):
- CLS (cardiolipin synthase)

Lipid metabolism > glycerolipid biosynthesis > cardiolipin > cardiolipin deacylase (1):
- LOC115974442 (alpha/beta-Hydrolases superfamily protein)
